Organism: Streptomyces antimycoticus. Proteins placed by automatic annotation (unreviewed entries).

Member: trehalose-phosphatase (EC 3.1.3.12). Genes: SANT12839_044720 (A0A4D4K9P6)
  alpha,alpha-trehalose 6-phosphate + H2O = alpha,alpha-trehalose + phosphate [RHEA:23420]
Other members. Genes: SANT12839_070630 (A0A4D4KAJ6)

Pathway: trehalose biosynthesis (glycan biosynthesis) in Streptomyces antimycoticus.
